Cellular respiration > oxidative phosphorylation > cytochrome c reductase complex > MPP-type peptidase component > beta subunit
Cyanidioschyzon merolae, MapMan bin assignment (Mercator4 X4, Ensembl Plants 39)

Identifier: 2.4.3.3.2
Parent bin: Cellular respiration > oxidative phosphorylation > cytochrome c reductase complex > MPP-type peptidase component

Genes assigned to this bin (1):
- CYME_CMM104C (mitochondrial processing peptidase beta subunit, precursor)
